Organism: Acidianus infernus. Proteins placed by automatic annotation (unreviewed entries).

Sub-pathway: L-valine from pyruvate
Step 1 of 4: acetolactate synthase (EC 2.2.1.6). Genes: D1867_02390 (A0A6A9QLK8)
  2 pyruvate + H(+) = (2S)-2-acetolactate + CO2 [RHEA:25249]
Step 2 of 4: ketol-acid reductoisomerase (NADP(+)) (EC 1.1.1.86); ketol-acid reductoisomerase [NAD(P)(+)] (EC 1.1.1.383); ketol-acid reductoisomerase (NAD(+)) (EC 1.1.1.382). Genes: ilvC (D1867_02380, A0A6A9QCR8)
  (2R)-2,3-dihydroxy-3-methylbutanoate + NADP(+) = (2S)-2-acetolactate + NADPH + H(+) [RHEA:22068]
  (2R,3R)-2,3-dihydroxy-3-methylpentanoate + NADP(+) = (S)-2-ethyl-2-hydroxy-3-oxobutanoate + NADPH + H(+) [RHEA:13493]
  (2R)-2,3-dihydroxy-3-methylbutanoate + NAD(+) = (2S)-2-acetolactate + NADH + H(+) [RHEA:30627]
Step 3 of 4: dihydroxy-acid dehydratase (EC 4.2.1.9). Genes: ilvD (D1867_08625, A0A6A9QJ39)
  (2R)-2,3-dihydroxy-3-methylbutanoate = 3-methyl-2-oxobutanoate + H2O [RHEA:24809]
  (2R,3R)-2,3-dihydroxy-3-methylpentanoate = (S)-3-methyl-2-oxopentanoate + H2O [RHEA:27694]

Pathway: L-valine biosynthesis (amino-acid biosynthesis) in Acidianus infernus.
